One subsystem of Gut microbiome atlas model msp_0411, a genome-scale metabolic model of unclassified Akkermansia (metagenomic species pangenome msp_0411): 16 reactions.
The model file names no subsystems; reactions are grouped by the subsystem or pathway that their identifiers have in BiGG, VMH, KEGG or MetaCyc, so a group may be only a fragment of its pathway.

- 2 NAD + CoA + Mevalonic acid <-> 2 NADH + 2 H+ + HMG-CoA in the cytosol. (R)-Mevalonate:NAD+ oxidoreductase (CoA-acetylating) (EC 1.1.1.88), no gene assigned.
- ATP + 5-phosphomevalonate <-> ADP + 5-diphosphomevalonate in the cytosol. ATP:(R)-5-phosphomevalonate phosphotransferase (EC 2.7.4.2), no gene assigned.
- ATP + 5-diphosphomevalonate -> ADP + Phosphate + CO2 + Isopentenyldiphosphate in the cytosol. ATP:(R)-5-diphosphomevalonate carboxy-lyase (dehydrating) (EC 4.1.1.33), no gene assigned.
- Isopentenyldiphosphate <-> DMAPP in the cytosol. Isopentenyl-diphosphate delta3-delta2-isomerase (EC 5.3.3.2), no gene assigned.
- Isopentenyldiphosphate + DMAPP -> PPi + Geranyldiphosphate in the cytosol. Dimethylallyl-diphosphate:isopentenyl-diphosphate (EC 2.5.1.1, 2.5.1.10, 2.5.1.29), no gene assigned.
- Isopentenyldiphosphate + Geranyldiphosphate -> PPi + Farnesyldiphosphate in the cytosol. Geranyl-diphosphate:isopentenyl-diphosphate geranyltrans-transferase (EC 2.5.1.1, 2.5.1.10, 2.5.1.29), no gene assigned.
- Isopentenyldiphosphate + Farnesyldiphosphate -> PPi + Geranylgeranyl diphosphate in the cytosol. trans,trans-Farnesyl-diphosphate:isopentenyl-diphosphate (EC 2.5.1.29), no gene assigned.
- 7 Isopentenyldiphosphate + Farnesyldiphosphate -> 7 PPi + all trans Decaprenyl diphosphate in the cytosol. decaprenyl synthase (EC 2.5.1.91), no gene assigned.
- 7 Isopentenyldiphosphate + trans,trans,cis-Geranylgeranyl diphosphate -> 7 PPi + Bactoprenyl diphosphate in the cytosol. di-trans,poly-cis-Decaprenyl-diphosphate:isopentenyl-diphosphate (EC 2.5.1.31), no gene assigned.
- CTP + 2-C-methyl-D-erythritol4-phosphate <-> PPi + 4--cytidine5-diphospho-2-C-methyl-D-erythritol in the cytosol. CTP: 2-C-Methyl-D-erythritol 4-phosphate cytidylyltransferase (EC 2.7.7.60), no gene assigned.
- ATP + 4--cytidine5-diphospho-2-C-methyl-D-erythritol <-> ADP + 2-phospho-4--cytidine5-diphospho-2-C-methyl-D-erythritol in the cytosol. ATP: 4-(Cytidine 5'-diphospho)-2-C-methyl-D-erythritol (EC 2.7.1.148), no gene assigned.
- CMP + 2-C-methyl-D-erythritol2-4-cyclodiphosphate -> 2-phospho-4--cytidine5-diphospho-2-C-methyl-D-erythritol in the cytosol. 2-Phospho-4-(cytidine 5'-diphospho)-2-C-methyl-D-erythritol (EC 4.6.1.12), no gene assigned.
- NADP + 2-C-methyl-D-erythritol4-phosphate <-> NADPH + H+ + 1-deoxy-D-xylulose5-phosphate in the cytosol. 1-Deoxy-D-xylulose-5-phosphate isomeroreductase (EC 1.1.1.267), no gene assigned.
- 2-C-methyl-D-erythritol2-4-cyclodiphosphate + 2 Reducedferredoxin <-> H2O + 1-Hydroxy-2-methyl-2-butenyl 4-diphosphate + 2 Oxidizedferredoxin in the cytosol. (E)-4-hydroxy-3-methylbut-2-en-1-yl-diphosphate:oxidized ferredoxinoxidoreductase (hydrating) (EC 1.17.7.1), no gene assigned.
- NADPH + H+ + 1-Hydroxy-2-methyl-2-butenyl 4-diphosphate -> H2O + NADP + Isopentenyldiphosphate in the cytosol. isopentenyl-diphosphate:NAD(P)+ oxidoreductase (EC 1.17.1.2), no gene assigned.
- NADH + H+ + 1-Hydroxy-2-methyl-2-butenyl 4-diphosphate -> H2O + NAD + DMAPP in the cytosol. 1-hydroxy-2-methyl-2-(E)-butenyl 4-diphosphate reductase (dmpp) (EC 1.17.1.2), no gene assigned.

Subsystem: Terpenoid backbone biosynthesis